One subsystem of Path2Models BMID000000141766, a genome-scale metabolic model of Thermoanaerobacter brockii subsp. finnii (strain ATCC 43586 / DSM 3389 / AKO-1): 11 reactions and 13 genes.
The model assigns no subsystems; reactions are grouped by the KEGG pathway of their KEGG reaction, so a group may be only a fragment of its pathway. Arrows are two-way because the pipeline did not curate directions.

reaction | equation | compartment | EC | gene rule | PMID
isocitrate hydro-lyase (cis-aconitate-forming) | H2O + cis-aconitate(3-) <-> isocitrate(3-) | intracellular | 4.2.1.3 | Thebr_1866 | -
citrate hydro-lyase (cis-aconitate-forming) | H2O + cis-aconitate(3-) <-> citrate | intracellular | 4.2.1.3, 4.2.1.4 | Thebr_1866 | -
L-Glutamate:ammonia ligase (ADP-forming) | H(+) + L-glutamine zwitterion + ADP + phosphate <-> NH4(+) + ATP + L-glutamate | intracellular | 6.3.1.2 | Thebr_1532 or Thebr_1706 | -
glycine synthase | glycine + (6S)-5,6,7,8-tetrahydrofolate + NAD(+) <-> NADH(2-) + CO(2) + NH4(+) + (6R)-5,10-methylenetetrahydrofolate | intracellular | 1.4.4.2, 1.8.1.4, 2.1.2.10 | Thebr_2037 or Thebr_2036 | -
5,10-Methylenetetrahydrofolate:glycine hydroxymethyltransferase | (6R)-5,10-methylenetetrahydrofolate + H2O + glycine <-> L-serine + (6S)-5,6,7,8-tetrahydrofolate | intracellular | 2.1.2.1 | Thebr_0539 or Thebr_2036 | -
L-Serine:glyoxylate aminotransferase | L-serine + glyoxylate <-> glycine + 3-hydroxypyruvate | intracellular | 2.6.1.45 | Thebr_0539 | -
(R)-Methylmalonyl-CoA CoA-carbonylmutase | succinyl-CoA(5-) <-> (R)-methylmalonyl-CoA(5-) | intracellular | 5.4.99.2 | Thebr_0927 or Thebr_0928 | -
Methylmalonyl-CoA epimerase | (R)-methylmalonyl-CoA(5-) <-> (S)-methylmalonyl-CoA(5-) | intracellular | 5.1.99.1 | Thebr_0930 | -
N-Formyl-L-kynurenine amidohydrolase | H(+) + L-kynurenine zwitterion + formate <-> N-formyl-L-kynurenine zwitterion + H2O | intracellular | 3.5.1.9 | Thebr_1003 | -
4-hydroxy-2-oxoglutarate glyoxylate-lyase (pyruvate-forming) | pyruvate + glyoxylate <-> 4-hydroxy-2-oxoglutarate(2-) | intracellular | 4.1.1.3, 4.1.2.14, 4.1.3.16 | Thebr_2018 or Thebr_2110 or Thebr_2118 | -
(2S)-ethylmalonyl-CoA epimerase | (2S)-ethylmalonyl-CoA <-> (S)-ethylmalonyl-CoA | intracellular | 5.1.99.1 | Thebr_0930 | -

Subsystem: Glyoxylate and dicarboxylate metabolism